Viral life cycle - HIV-1 - Adelges cooleyi (spruce gall adelgid)
KEGG pathway acoo03250
Organism: Adelges cooleyi (spruce gall adelgid) (Eukaryotes > Animals > Insects > other Insecta)
The steps and any description are KEGG's general ones. This genome's genes are matched to them by orthology.
Class: Genetic Information Processing > Information processing in viruses

## Interactions and regulation (reference wiring, genes placed by orthology)
  Hrs binds TSG101.
  Ran binds emb.
  Cdk9 phosphorylates Nelf-A/NELF-B/TH1 and spt4/126839515 [SUPT5H].

## Genes
  126836185: uncharacterized protein LOC126836185 isoform X1 [K01349; EC 3.4.21.75]
  126838172: furin-like protease 1, isoforms 1/1-X/2 isoform X1 [K01349; EC 3.4.21.75]
  Fur2 (126847150): furin-like protease 2 isoform X1 [K01349; EC 3.4.21.75]
  Cdk9 (126839321): cyclin-dependent kinase 9 [K02211; EC 2.7.11.22, 2.7.11.23]
  nej (126840264): histone acetyltransferase p300 [K04498; EC 2.3.1.48]
  Gcn5 (126844687): histone acetyltransferase KAT2A [K06062; EC 2.3.1.48]
  Ran (126843743): GTP-binding nuclear protein Ran [K07936]
  126835434: peptidyl-prolyl cis-trans isomerase NIMA-interacting 1 [K09578; EC 5.2.1.8]
  Snr1 (126846065): SWI/SNF-related matrix-associated actin-dependent regulator of chromatin subfamily B member 1 [K11648]
  Hrs (126840469): hepatocyte growth factor-regulated tyrosine kinase substrate [K12182]
  TSG101 (126840238): tumor susceptibility gene 101 protein [K12183]
  shrb (126845636): charged multivesicular body protein 4c [K12194]
  Vps20 (126843074): charged multivesicular body protein 6 [K12195]
  Vps4 (126837364): vacuolar protein sorting-associated protein 4 [K12196]
  126844617: vacuolar protein sorting-associated protein 4-like [K12196]
  ALiX (126840916): programmed cell death 6-interacting protein [K12200]
  emb (126834944): exportin-1 [K14290]
  126841374: cleavage and polyadenylation specificity factor subunit 6/7 [K14398]
  spt4 (126843489): transcription elongation factor SPT4 [K15171]
  126839515: transcription elongation factor SPT5-like isoform X1 [K15172]
  Nelf-A (126842860): negative elongation factor A [K15179]
  NELF-B (126845295): negative elongation factor B [K15180]
  TH1 (126834016): negative elongation factor C/D [K15181]
  126838839: RNA polymerase II elongation factor ELL [K15183]
  BicD (126847040): protein bicaudal D [K18739]
  fal (126841808): deoxynucleoside triphosphate triphosphohydrolase SAMHD1 [K22544; EC 3.1.5.-]
